A KEGG organism pathway
Organism: Aminipila luticellarii (Prokaryotes > Bacteria > Clostridia > Aminipila)
Derived from the reference map by orthology, which does not show that the pathway is active here.

[Reactions]
* Chloroacetaldehyde => Chloroacetic acid. Chloroacetaldehyde + NAD+ + H2O <=> Chloroacetic acid + NADH + H+ (R05286, EC 1.2.1.3). Catalysed by aldehyde dehydrogenase (NAD+): EQM06_07530.
* trans-3-Chloroallyl aldehyde => trans-3-Chloroacrylic acid. trans-3-Chloroallyl aldehyde + H2O <=> trans-3-Chloroacrylic acid + 2 H+ (R05237, EC 1.2.1.3). Catalysed by aldehyde dehydrogenase (NAD+): EQM06_07530.
* cis-3-Chloroallyl aldehyde => cis-3-Chloroacrylic acid. cis-3-Chloroallyl aldehyde + H2O <=> cis-3-Chloroacrylic acid + 2 H+ (R05238, EC 1.2.1.3). Catalysed by aldehyde dehydrogenase (NAD+): EQM06_07530.
* Acetylene => Ethylene. Acetylene + Reduced ferredoxin + 2 H+ + ATP + H2O <=> Ethylene + Oxidized ferredoxin + ADP + Orthophosphate (R05496, EC 1.18.6.1). Catalysed by nitrogenase iron protein NifH: EQM06_04135.

The pathway described above: Chloroalkane and chloroalkene degradation - Aminipila luticellarii
KEGG pathway amij00625
Class: Metabolism > Xenobiotics biodegradation and metabolism
